Pathway: O-Antigen nucleotide sugar biosynthesis - Komagataeibacter diospyri MI2
KEGG pathway kdo00541
Organism: Komagataeibacter diospyri MI2
The steps and any description are KEGG's general ones. This genome's genes are matched to them by orthology.
Only part of this genome's gene assignments is listed here.
Class: Metabolism > Glycan biosynthesis and metabolism

## Reactions
  N-Acetyl-alpha-D-glucosamine 1-phosphate => UDP-N-acetyl-alpha-D-glucosamine. UTP + N-Acetyl-alpha-D-glucosamine 1-phosphate <=> Diphosphate + UDP-N-acetyl-alpha-D-glucosamine (R00416, EC 2.7.7.23). Catalysed by bifunctional UDP-N-acetylglucosamine pyrophosphorylase / glucosamine-1-phosphate N-acetyltransferase: glmU (ACE2AA_00030).
